Iron-sulfur cluster biosynthesis in Clostridium tagluense

Class: Cofactor biosynthesis. Proteins placed by automatic annotation (unreviewed entries).

Member: cysteine desulfurase (EC 2.8.1.7). Genes: iscS (Ctaglu_38210, A0A401URS7)
  (sulfur carrier)-H + L-cysteine = (sulfur carrier)-SH + L-alanine [RHEA:43892]
